Pathway: Valine, leucine and isoleucine biosynthesis - Providencia zhejiangensis
KEGG pathway pzn00290
Organism: Providencia zhejiangensis (Prokaryotes > Bacteria > Enterobacteria > Providencia)
Derived from the reference map by orthology, which does not show that the pathway is active here.
Only part of this genome's gene assignments is listed here.
Class: Metabolism > Amino acid metabolism

## Valine/isoleucine biosynthesis, pyruvate => valine / 2-oxobutanoate => isoleucine (module M00019, complete in this genome)
1) Pyruvate => (S)-2-Acetolactate. (S)-2-Acetolactate + CO2 <=> 2 Pyruvate (R00226, EC 2.2.1.6). Catalysed by acetolactate synthase I/II/III large subunit: ilvB (ACE2AM_02595); acetolactate synthase I/III small subunit: ilvN (ACE2AM_02600), ilvN (ACE2AM_06375); acetolactate synthase II small subunit: ilvM (ACE2AM_18210).
2) (S)-2-Acetolactate <=> 3-Hydroxy-3-methyl-2-oxobutanoic acid (R05071, EC 1.1.1.86). Catalysed by ketol-acid reductoisomerase: ilvC (ACE2AM_18185).
3) 3-Hydroxy-3-methyl-2-oxobutanoic acid <=> (R)-2,3-Dihydroxy-3-methylbutanoate. (R)-2,3-Dihydroxy-3-methylbutanoate + NADP+ <=> 3-Hydroxy-3-methyl-2-oxobutanoic acid + NADPH + H+ (R04440, EC 1.1.1.86). Catalysed by ketol-acid reductoisomerase: ilvC.
- Alternative to steps 2-3: (S)-2-Acetolactate => (R)-2,3-Dihydroxy-3-methylbutanoate. (R)-2,3-Dihydroxy-3-methylbutanoate + NADP+ <=> (S)-2-Acetolactate + NADPH + H+ (R04439, EC 1.1.1.86). Catalysed by ketol-acid reductoisomerase: ilvC.
4) (R)-2,3-Dihydroxy-3-methylbutanoate => 3-Methyl-2-oxobutanoic acid. (R)-2,3-Dihydroxy-3-methylbutanoate <=> 3-Methyl-2-oxobutanoic acid + H2O (R04441, EC 4.2.1.9). Catalysed by dihydroxy-acid dehydratase: ilvD (ACE2AM_18200).
5) 3-Methyl-2-oxobutanoic acid => L-Valine. L-Valine + 2-Oxoglutarate <=> 3-Methyl-2-oxobutanoic acid + L-Glutamate (R01214, EC 2.6.1.42). Catalysed by branched-chain amino acid aminotransferase: ACE2AM_18205.
6) New starting compound: 2-Oxobutanoate => (S)-2-Aceto-2-hydroxybutanoate. Pyruvate + 2-Oxobutanoate <=> (S)-2-Aceto-2-hydroxybutanoate + CO2 (R08648, EC 2.2.1.6). Catalysed by acetolactate synthase I/II/III large subunit: ilvB; acetolactate synthase I/III small subunit: ilvN; acetolactate synthase II small subunit: ilvM.
7) (S)-2-Aceto-2-hydroxybutanoate <=> (R)-3-Hydroxy-3-methyl-2-oxopentanoate (R05069, EC 1.1.1.86). Catalysed by ketol-acid reductoisomerase: ilvC.
8) (R)-3-Hydroxy-3-methyl-2-oxopentanoate <=> (R)-2,3-Dihydroxy-3-methylpentanoate. (R)-2,3-Dihydroxy-3-methylpentanoate + NADP+ <=> (R)-3-Hydroxy-3-methyl-2-oxopentanoate + NADPH + H+ (R05068, EC 1.1.1.86). Catalysed by ketol-acid reductoisomerase: ilvC.
9) (R)-2,3-Dihydroxy-3-methylpentanoate => (S)-3-Methyl-2-oxopentanoic acid. (R)-2,3-Dihydroxy-3-methylpentanoate <=> (S)-3-Methyl-2-oxopentanoic acid + H2O (R05070, EC 4.2.1.9). Catalysed by dihydroxy-acid dehydratase: ilvD.
10) (S)-3-Methyl-2-oxopentanoic acid => L-Isoleucine. L-Isoleucine + 2-Oxoglutarate <=> (S)-3-Methyl-2-oxopentanoic acid + L-Glutamate (R02199, EC 2.6.1.42). Catalysed by branched-chain amino acid aminotransferase: ACE2AM_18205.

## Leucine biosynthesis, 2-oxoisovalerate => 2-oxoisocaproate (module M00432, complete in this genome)
1) 3-Methyl-2-oxobutanoic acid + Acetyl-CoA => alpha-Isopropylmalate. alpha-Isopropylmalate + CoA <=> Acetyl-CoA + 3-Methyl-2-oxobutanoic acid + H2O (R01213, EC 2.3.3.13). Catalysed by 2-isopropylmalate synthase: leuA (ACE2AM_06355).
2) alpha-Isopropylmalate <=> (2R,3S)-3-Isopropylmalate. alpha-Isopropylmalate <=> 2-Isopropylmaleate + H2O (R03968, EC 4.2.1.33). Catalysed by 3-isopropylmalate/(R)-2-methylmalate dehydratase large subunit: leuC (ACE2AM_06345); 3-isopropylmalate/(R)-2-methylmalate dehydratase small subunit: leuD (ACE2AM_06340). Then: (2R,3S)-3-Isopropylmalate <=> 2-Isopropylmaleate + H2O (R04001, EC 4.2.1.33). Catalysed by 3-isopropylmalate/(R)-2-methylmalate dehydratase large subunit: leuC; 3-isopropylmalate/(R)-2-methylmalate dehydratase small subunit: leuD.
3) (2R,3S)-3-Isopropylmalate => 4-Methyl-2-oxopentanoate. (2R,3S)-3-Isopropylmalate + NAD+ <=> (2S)-2-Isopropyl-3-oxosuccinate + NADH + H+ (R04426, EC 1.1.1.85). Catalysed by 3-isopropylmalate dehydrogenase: leuB (ACE2AM_06350). Then: 4-Methyl-2-oxopentanoate + CO2 <=> (2S)-2-Isopropyl-3-oxosuccinate (R01652). Non-enzymatic.

## Isoleucine biosynthesis, pyruvate => 2-oxobutanoate (module M00535, partly present)
1) Pyruvate => (R)-2-Methylmalate. Reaction R07399.
2) (R)-2-Methylmalate => 2-Methylmaleate. (R)-2-Methylmalate <=> 2-Methylmaleate + H2O (R03896, EC 4.2.1.35). Catalysed by 3-isopropylmalate/(R)-2-methylmalate dehydratase large subunit: leuC; 3-isopropylmalate/(R)-2-methylmalate dehydratase small subunit: leuD.
3) 2-Methylmaleate => D-erythro-3-Methylmalate. 2-Methylmaleate + H2O <=> D-erythro-3-Methylmalate (R03898, EC 4.2.1.35). Catalysed by 3-isopropylmalate/(R)-2-methylmalate dehydratase large subunit: leuC; 3-isopropylmalate/(R)-2-methylmalate dehydratase small subunit: leuD.
4) D-erythro-3-Methylmalate => 2-Oxobutanoate. 2-Oxobutanoate + CO2 + NADH + H+ <=> D-erythro-3-Methylmalate + NAD+ (R00994, EC 1.1.1.85). Catalysed by 3-isopropylmalate dehydrogenase: leuB.

## Further reactions
- L-Threonine => 2-Oxobutanoate. L-Threonine <=> 2-Oxobutanoate + Ammonia (R00996, EC 4.3.1.19). Catalysed by threonine dehydratase: ilvA (ACE2AM_18195).
- L-Leucine <=> 4-Methyl-2-oxopentanoate. L-Leucine + 2-Oxoglutarate <=> 4-Methyl-2-oxopentanoate + L-Glutamate (R01090, EC 2.6.1.42). Catalysed by branched-chain amino acid aminotransferase: ACE2AM_18205.

## Modules complete in this genome
- Valine/isoleucine biosynthesis, pyruvate => valine / 2-oxobutanoate => isoleucine (M00019)
- Isoleucine biosynthesis, threonine => 2-oxobutanoate => isoleucine (M00570)
- Leucine biosynthesis, 2-oxoisovalerate => 2-oxoisocaproate (M00432)
